# Biotin metabolism - Dyella thiooxydans
KEGG pathway dtx00780
Organism: Dyella thiooxydans (Prokaryotes > Bacteria > other Gammaproteobacteria > Dyella)
Derived from the reference map by orthology, which does not show that the pathway is active here.
Class: Metabolism > Metabolism of cofactors and vitamins

## Pimeloyl-ACP biosynthesis, BioC-BioH pathway, malonyl-ACP => pimeloyl-ACP (module M00572, complete in this genome)
Step 1: Malonyl-[acyl-carrier protein] => Malonyl-[acp] methyl ester. S-Adenosyl-L-methionine + Malonyl-[acyl-carrier protein] <=> S-Adenosyl-L-homocysteine + Malonyl-[acp] methyl ester (R09543, EC 2.1.1.197). Catalysed by malonyl-CoA O-methyltransferase: ATSB10_31040.
Step 2: Malonyl-[acp] methyl ester => 3-Ketoglutaryl-[acp] methyl ester. Malonyl-[acp] methyl ester + Malonyl-[acyl-carrier protein] <=> 3-Ketoglutaryl-[acp] methyl ester + CO2 + Acyl-carrier protein (R10115, EC 2.3.1.179, 2.3.1.41). Catalysed by 3-oxoacyl-[acyl-carrier-protein] synthase I: ATSB10_15260, ATSB10_15350, ATSB10_27030, ATSB10_27990; 3-oxoacyl-[acyl-carrier-protein] synthase II: ATSB10_05650, ATSB10_15250.
Step 3: 3-Ketoglutaryl-[acp] methyl ester => 3-Hydroxyglutaryl-[acp] methyl ester. 3-Ketoglutaryl-[acp] methyl ester + NADPH + H+ <=> 3-Hydroxyglutaryl-[acp] methyl ester + NADP+ (R10116, EC 1.1.1.100). Catalysed by 3-oxoacyl-[acyl-carrier protein] reductase: ATSB10_04400, ATSB10_05620, ATSB10_15370, ATSB10_16760, ATSB10_30670.
Step 4: 3-Hydroxyglutaryl-[acp] methyl ester => Enoylglutaryl-[acp] methyl ester. 3-Hydroxyglutaryl-[acp] methyl ester <=> Enoylglutaryl-[acp] methyl ester + H2O (R10117, EC 4.2.1.59). Catalysed by 3-hydroxyacyl-[acyl-carrier-protein] dehydratase: ATSB10_15310, ATSB10_18770, ATSB10_27090.
Step 5: Enoylglutaryl-[acp] methyl ester => Glutaryl-[acp] methyl ester. Enoylglutaryl-[acp] methyl ester + NADPH + H+ <=> Glutaryl-[acp] methyl ester + NADP+ (R10118, EC 1.3.1.10). Catalysed by enoyl-[acyl-carrier protein] reductase I: ATSB10_09510.
Step 6: Glutaryl-[acp] methyl ester => 3-Ketopimeloyl-[acp] methyl ester. Glutaryl-[acp] methyl ester + Malonyl-[acyl-carrier protein] <=> 3-Ketopimeloyl-[acp] methyl ester + CO2 + Acyl-carrier protein (R10119, EC 2.3.1.179, 2.3.1.41). Catalysed by 3-oxoacyl-[acyl-carrier-protein] synthase I: ATSB10_15260, ATSB10_15350, ATSB10_27030, ATSB10_27990; 3-oxoacyl-[acyl-carrier-protein] synthase II: ATSB10_05650, ATSB10_15250.
Step 7: 3-Ketopimeloyl-[acp] methyl ester => 3-Hydroxypimeloyl-[acp] methyl ester. 3-Ketopimeloyl-[acp] methyl ester + NADPH + H+ <=> 3-Hydroxypimeloyl-[acp] methyl ester + NADP+ (R10120, EC 1.1.1.100). Catalysed by 3-oxoacyl-[acyl-carrier protein] reductase: ATSB10_04400, ATSB10_05620, ATSB10_15370, ATSB10_16760, ATSB10_30670.
Step 8: 3-Hydroxypimeloyl-[acp] methyl ester => Enoylpimeloyl-[acp] methyl ester. 3-Hydroxypimeloyl-[acp] methyl ester <=> Enoylpimeloyl-[acp] methyl ester + H2O (R10121, EC 4.2.1.59). Catalysed by 3-hydroxyacyl-[acyl-carrier-protein] dehydratase: ATSB10_15310, ATSB10_18770, ATSB10_27090.
Step 9: Enoylpimeloyl-[acp] methyl ester => Pimeloyl-[acyl-carrier protein] methyl ester. Enoylpimeloyl-[acp] methyl ester + NADPH + H+ <=> Pimeloyl-[acyl-carrier protein] methyl ester + NADP+ (R10122, EC 1.3.1.10). Catalysed by enoyl-[acyl-carrier protein] reductase I: ATSB10_09510.
Step 10: Pimeloyl-[acyl-carrier protein] methyl ester => Pimeloyl-[acyl-carrier protein]. Pimeloyl-[acyl-carrier protein] methyl ester + H2O <=> Pimeloyl-[acyl-carrier protein] + Methanol (R09725, EC 3.1.1.85). Catalysed by pimeloyl-[acyl-carrier protein] methyl ester esterase: ATSB10_31050.

## Biotin biosynthesis, pimeloyl-ACP/CoA => biotin (module M00123, complete in this genome)
Step 1: Pimeloyl-[acyl-carrier protein] => 8-Amino-7-oxononanoate. Pimeloyl-[acyl-carrier protein] + L-Alanine <=> 8-Amino-7-oxononanoate + Acyl-carrier protein + CO2 (R10124, EC 2.3.1.47). Catalysed by 8-amino-7-oxononanoate synthase: ATSB10_31080.
Step 2: New starting compound: Pimeloyl-CoA => 8-Amino-7-oxononanoate. Pimeloyl-CoA + L-Alanine <=> 8-Amino-7-oxononanoate + CoA + CO2 (R03210, EC 2.3.1.47). Catalysed by 8-amino-7-oxononanoate synthase: ATSB10_31080.
Step 3: 8-Amino-7-oxononanoate => 7,8-Diaminononanoate. S-Adenosyl-L-methionine + 8-Amino-7-oxononanoate <=> S-Adenosyl-4-methylthio-2-oxobutanoate + 7,8-Diaminononanoate (R03231, EC 2.6.1.62). Catalysed by adenosylmethionine---8-amino-7-oxononanoate aminotransferase: ATSB10_21600.
Step 4: 7,8-Diaminononanoate => Dethiobiotin. ATP + 7,8-Diaminononanoate + CO2 <=> ADP + Orthophosphate + Dethiobiotin (R03182, EC 6.3.3.3). Catalysed by dethiobiotin synthetase: ATSB10_25370.
Step 5: Dethiobiotin => Biotin. Dethiobiotin + Sulfur donor + 2 S-Adenosyl-L-methionine + 2 e- + 2 H+ <=> Biotin + 2 L-Methionine + 2 5'-Deoxyadenosine (R01078, EC 2.8.1.6). Catalysed by biotin synthase: ATSB10_31090.

## Further reactions
- 8-Amino-7-(carboxyamino)nonanoate => Dethiobiotin. 8-Amino-7-(carboxyamino)nonanoate + ATP <=> Dethiobiotin + ADP + Orthophosphate (R12934, EC 6.3.3.3). Catalysed by dethiobiotin synthetase: ATSB10_25370.
- Biotin => Biotinyl-5'-AMP. ATP + Biotin <=> Diphosphate + Biotinyl-5'-AMP (R01074, EC 6.3.4.15). Catalysed by BirA family transcriptional regulator, biotin operon repressor / biotin---[acetyl-CoA-carboxylase] ligase: ATSB10_35550.
- Biotinyl-5'-AMP => Holo-[carboxylase]. Biotinyl-5'-AMP + Apo-[carboxylase] <=> AMP + Holo-[carboxylase] (R05145, EC 6.3.4.15). Catalysed by BirA family transcriptional regulator, biotin operon repressor / biotin---[acetyl-CoA-carboxylase] ligase: ATSB10_35550.

## Modules complete in this genome
- Biotin biosynthesis, pimeloyl-ACP/CoA => biotin (M00123)
- Pimeloyl-ACP biosynthesis, BioC-BioH pathway, malonyl-ACP => pimeloyl-ACP (M00572)
